# Cell cycle organisation > mitosis and meiosis > meiotic recombination > meiotic initiation > homolog pairing factor (ASY1)

Organism: Petunia axillaris
Source: MapMan bin assignment (PLAZA 5.0)

Genes assigned to this bin (1):
- Peaxi162Scf00128g01233

Identifier: 13.3.5.1.4
Parent bin: Cell cycle organisation > mitosis and meiosis > meiotic recombination > meiotic initiation
